Pedobacter_sp__Leaf194_SEED_model (roschlec/phdproject): Riboflavin metabolism
Organism: Pedobacter sp. Leaf194
8 reactions and 6 genes.
The model file names no subsystems; reactions are grouped by the subsystem or pathway that their identifiers have in BiGG, VMH, KEGG or MetaCyc, so a group may be only a fragment of its pathway.

reaction | equation | compartment | EC | gene rule | PMID
rxn05040_c0: D ribulose 5 phosphate formate lyase L 3 4 dihydroxybutan 2 one 4 phosphate forming | D-Ribulose5-phosphate => Formate + H+ + 3-4-dihydroxy-2-butanone4-phosphate | cytosol_0 | 4.1.99.12 | fig|1736297.5.peg.1132 and fig|1736297.5.peg.1132 | -
rxn03080_c0: 5 amino 6 D ribitylaminouracil butanedionetransferase | 4--1-D-Ribitylamino-5-aminouracil + 3-4-dihydroxy-2-butanone4-phosphate <=> 2 H2O + Phosphate + H+ + 6-7-Dimethyl-8--1-D-ribityllumazine | cytosol_0 | 2.5.1.78 | fig|1736297.5.peg.872 | -
rxn00048_c0: 6 7 Dimethyl 8 1 D ribityllumazine 6 7 dimethyl 8 1 D ribityllumazine 2 3 butanediyltransferase | H+ + 2 6-7-Dimethyl-8--1-D-ribityllumazine => Riboflavin + 4--1-D-Ribitylamino-5-aminouracil | cytosol_0 | 2.5.1.9 | fig|1736297.5.peg.2721 | -
rxn00392_c0: ATP:riboflavin 5'-phosphotransferase | ATP + Riboflavin <=> ADP + FMN + H+ | cytosol_0 | 2.7.1.26 | fig|1736297.5.peg.1146 and fig|1736297.5.peg.1146 | -
rxn00122_c0: ATP:FMN adenylyltransferase | ATP + FMN => PPi + FAD | cytosol_0 | 2.7.7.2 | fig|1736297.5.peg.1146 and fig|1736297.5.peg.1146 | -
rxn00300_c0: GTP 7 8 8 9 dihydrolase diphosphate forming | 3 H2O + GTP => PPi + Formate + 3 H+ + 2,5-Diamino-6-(5'-phosphoribosylamino)-4-pyrimidineone | cytosol_0 | 3.5.4.25 | fig|1736297.5.peg.1132 | -
rxn02475_c0: 2 5 Diamino 6 hydroxy 4 5 phosphoribosylamino pyrimidine 2 aminohydrolase | H2O + H+ + 2,5-Diamino-6-(5'-phosphoribosylamino)-4-pyrimidineone => NH3 + 5-Amino-6--5-phosphoribosylaminouracil | cytosol_0 | 3.5.4.26 | (fig|1736297.5.peg.4197 and fig|1736297.5.peg.4197) or fig|1736297.5.peg.2572 | -
rxn02474_c0: 5-amino-6-(5-phosphoribitylamino)uracil:NADP+ 1'-oxidoreductase | NADP + 5-Amino-6--5-phosphoribitylaminouracil <=> NADPH + H+ + 5-Amino-6--5-phosphoribosylaminouracil | cytosol_0 | 1.1.1.193 | fig|1736297.5.peg.4197 or fig|1736297.5.peg.4197 | -